L-alanine degradation via dehydrogenase pathway in Desulfosporosinus hippei DSM 8344

Class: Amino-acid degradation. Proteins placed by automatic annotation (unreviewed entries).

Sub-pathway: NH(3) and pyruvate from L-alanine
Step 1 of 1: alanine dehydrogenase (EC 1.4.1.1). Genes: SAMN05443529_109111 (A0A1G7ZGS9), SAMN05443529_1169 (A0A1G8DZU7)
  L-alanine + NAD(+) + H2O = pyruvate + NH4(+) + NADH + H(+) [RHEA:18405]
